Organism: Drosophila willistoni. Proteins placed by automatic annotation (unreviewed entries).

Sub-pathway: L-cysteine from L-homocysteine and L-serine
Step 1 of 2: cystathionine beta-synthase (EC 4.2.1.22). Genes: Dwil\GK25034 (Dwil_GK25034, B4NCR6)
  L-homocysteine + L-serine = L,L-cystathionine + H2O [RHEA:10112]

Not placed at a step:
Other members. Genes: Dwil\GK19674 (Dwil_GK19674, B4MP07), Dwil\GK12336 (Dwil_GK12336, B4N4K0)

Pathway: L-cysteine biosynthesis (amino-acid biosynthesis) in Drosophila willistoni.
